Organism: Hydrogenimonas, genome GCA_003945285.1 (Campylobacterota); 3 of 4 orthologous groups of one pathway present.

- ProB, Glutamate 5-kinase (COG0263; EC 2.7.2.11): NNO_1617 (BBG66320.1, 255 aa)
  L-glutamate + ATP = L-glutamyl 5-phosphate + ADP
- ProA, Gamma-glutamyl phosphate reductase (COG0014; EC 1.2.1.41): NNO_0933 (BBG65636.1, 410 aa)
  L-glutamate 5-semialdehyde + phosphate + NADP(+) = L-glutamyl 5-phosphate + NADPH + H(+)
- ProC, Pyrroline-5-carboxylate reductase (COG0345; EC 1.5.1.2): NNO_0416 (BBG65119.1, 254 aa)
  (1) L-proline + NAD(+) = (S)-1-pyrroline-5-carboxylate + NADH + 2 H(+). (2) L-proline + NADP(+) = (S)-1-pyrroline-5-carboxylate + NADPH + 2 H(+)
Not found in this genome: OCDMu (COG2423)

Pathway or system: Proline biosynthesis.
